Phospholipid biosynthesis in Nisaea acidiphila MEBiC11861

Genome GCF_024662015.1 (Alphaproteobacteria); 6 of 8 orthologous groups present.

- PlsC, 1-acyl-sn-glycerol-3-phosphate acyltransferase (COG0204; EC 2.3.1.51): NUH88_RS05865 (WP_257770574.1, 238 aa), NUH88_RS10585 (WP_257772020.1, 304 aa)
  a 1-acyl-sn-glycero-3-phosphate + an acyl-CoA = a 1,2-diacyl-sn-glycero-3-phosphate + CoA
- CdsA, CDP-diglyceride synthetase (COG0575; EC 2.7.7.41): NUH88_RS01465 (WP_257769529.1, 296 aa)
  a 1,2-diacyl-sn-glycero-3-phosphate + CTP + H(+) = a CDP-1,2-diacyl-sn-glycerol + diphosphate
- Psd, Phosphatidylserine decarboxylase (COG0688; EC 4.1.1.65): NUH88_RS04535 (WP_257770223.1, 236 aa)
  a 1,2-diacyl-sn-glycero-3-phospho-L-serine + H(+) = a 1,2-diacyl-sn-glycero-3-phosphoethanolamine + CO2
- PgsA, Phosphatidylglycerophosphate synthase (COG0558; EC 2.7.8.5): NUH88_RS17130 (WP_257767615.1, 204 aa)
  a CDP-1,2-diacyl-sn-glycerol + sn-glycerol 3-phosphate = a 1,2-diacyl-sn-glycero-3-phospho-(1'-sn-glycero-3'-phosphate) + CMP + H(+)
- PgpA, Phosphatidylglycerophosphatase A (COG1267; EC 3.1.3.27): NUH88_RS00520 (WP_257769284.1, 156 aa)
  a 1,2-diacyl-sn-glycero-3-phospho-(1'-sn-glycero-3'-phosphate) + H2O = a 1,2-diacyl-sn-glycero-3-phospho-(1'-sn-glycerol) + phosphate
- PgpB, Membrane-associated phospholipid phosphatase (COG0671; EC 3.1.3.27): NUH88_RS03770 (WP_257770062.1, 331 aa), NUH88_RS17680 (WP_257767761.1, 389 aa)
  a 1,2-diacyl-sn-glycero-3-phospho-(1'-sn-glycero-3'-phosphate) + H2O = a 1,2-diacyl-sn-glycero-3-phospho-(1'-sn-glycerol) + phosphate
Not found in this genome: PlsB (COG2937), Cls (COG1502)
